Amino acid metabolism > biosynthesis > serine family
Sequoiadendron giganteum, MapMan bin assignment (PLAZA 5.0)

Identifier: 4.1.4
Parent bin: Amino acid metabolism > biosynthesis
Child terms with annotated genes: Amino acid metabolism > biosynthesis > serine family > non-photorespiratory serine (5); Amino acid metabolism > biosynthesis > serine family > cysteine (5); Amino acid metabolism > biosynthesis > serine family > glycine (2)

Amino acid metabolism > biosynthesis > serine family > non-photorespiratory serine (5):
SEGI_08881, SEGI_09550, SEGI_10948, SEGI_18069, SEGI_25928

Amino acid metabolism > biosynthesis > serine family > cysteine (5):
SEGI_20023 SEGI_03940 SEGI_39826 SEGI_27318 SEGI_11183

Amino acid metabolism > biosynthesis > serine family > glycine (2):
SEGI_00104, SEGI_00236
